Oxidative phosphorylation in Polynucleobacter cosmopolitanus

Class: Energy metabolism. Proteins placed by automatic annotation (unreviewed entries).

Member: cytochrome-c oxidase (EC 7.1.1.9). Genes: ccoN (AOC33_07930, A0A229FRI4), ctaD (AOC33_01460, A0A229FUY1)
  4 Fe(II)-[cytochrome c] + O2 + 8 H(+)(in) = 4 Fe(III)-[cytochrome c] + 2 H2O + 4 H(+)(out) [RHEA:11436]
Other members. Genes: ccoP (AOC33_07945, A0A229FR14)
